UDP-alpha-D-glucuronate biosynthesis in Acidithrix ferrooxidans

Class: Nucleotide-sugar biosynthesis. Proteins placed by automatic annotation (unreviewed entries).

Sub-pathway: UDP-alpha-D-glucuronate from UDP-alpha-D-glucose
Step 1 of 1: UDP-glucose 6-dehydrogenase (EC 1.1.1.22). Genes: tuaD (AXFE_15490, A0A0D8HIG1), ywqF (AXFE_15800, A0A0D8HK95)
  UDP-alpha-D-glucose + 2 NAD(+) + H2O = UDP-alpha-D-glucuronate + 2 NADH + 3 H(+) [RHEA:23596]
